Organism: Rattus norvegicus (translated from human by orthology)

Regulation collected from pathway and interaction resources:
Peli1 inhibits [this gene product] [REACH, SIGNOR; PMID 31537781]
Stk33 inhibits [this gene product] [REACH, SIGNOR, Sparser; PMID 31537781]
Foxo1 (Forkhead box protein O1) induces transcription of [this gene product] [TFactS; PMID 16492665]
Phosphorylation at Thr382 by Stk33 [REACH, SIGNOR, Sparser; PMID 31537781]

Target: Hpd
Identifier: P32755
Protein name: 4-hydroxyphenylpyruvate dioxygenase